L-arginine biosynthesis in Dielma fastidiosa

Class: Amino-acid biosynthesis. Proteins placed by automatic annotation (unreviewed entries).

Sub-pathway: carbamoyl phosphate from bicarbonate
Step 1 of 1: carbamoyl-phosphate synthase (glutamine-hydrolyzing) (EC 6.3.5.5). Genes: carA (DES51_109125, A0A318KJ34)
  hydrogencarbonate + L-glutamine + 2 ATP + H2O = carbamoyl phosphate + L-glutamate + 2 ADP + phosphate + 2 H(+) [RHEA:18633]
  L-glutamine + H2O = L-glutamate + NH4(+) [RHEA:15889]
Step 1 of 1: carbamoyl-phosphate synthase (glutamine-hydrolyzing) (EC 6.3.5.5); carbamoyl-phosphate synthase (ammonia) (EC 6.3.4.16). Genes: carB (DES51_109126, A0A318KN36)
  hydrogencarbonate + L-glutamine + 2 ATP + H2O = carbamoyl phosphate + L-glutamate + 2 ADP + phosphate + 2 H(+) [RHEA:18633]
  hydrogencarbonate + NH4(+) + 2 ATP = carbamoyl phosphate + 2 ADP + phosphate + 2 H(+) [RHEA:18029]
